Organism: Panicum hallii
Source: MapMan bin assignment (PLAZA 5.0)

Genes assigned to this bin (1):
- Pahal.1G035400

MapMan bin: Protein biosynthesis > translation initiation > Pre-Initiation Complex (PIC) module > eIF2 Met-tRNA binding factor activity > eIF2-GTP hydrolysis activating factor (eIF5)
Identifier: 17.4.1.2.2
Parent bin: Protein biosynthesis > translation initiation > Pre-Initiation Complex (PIC) module > eIF2 Met-tRNA binding factor activity
